# Biosynthesis of various other secondary metabolites - Oligella urethralis
KEGG pathway our00997
Organism: Oligella urethralis (Prokaryotes > Bacteria > Betaproteobacteria > Oligella)
Derived from the reference map by orthology, which does not show that the pathway is active here.
Class: Metabolism > Biosynthesis of other secondary metabolites

Reactions:
- L-Lysine => N6-Hydroxy-L-lysine. L-Lysine + Oxygen + NADPH + H+ <=> N6-Hydroxy-L-lysine + NADP+ + H2O (R00448, EC 1.14.13.59). Catalysed by lysine N6-hydroxylase: CEQ07_01965.
- N6-Hydroxy-L-lysine => N6-Acetyl-N6-hydroxy-L-lysine. Acetyl-CoA + N6-Hydroxy-L-lysine <=> CoA + N6-Acetyl-N6-hydroxy-L-lysine (R03168, EC 2.3.1.102). Catalysed by acetyl CoA:N6-hydroxylysine acetyl transferase: CEQ07_01975.
- N2-Citryl-N6-acetyl-N6-hydroxy-L-lysine => Aerobactin. N2-Citryl-N6-acetyl-N6-hydroxy-L-lysine + N6-Acetyl-N6-hydroxy-L-lysine + ATP <=> Aerobactin + AMP + Diphosphate (R10091, EC 6.3.2.39). Catalysed by aerobactin synthase: CEQ07_01970.
